EMBL GEMs Rhodoferax fermentans JCM 7819: Transport, Inner Membrane (part 2 of 2)
Organism: Rhodoferax fermentans JCM 7819
162 reactions and 129 genes.
The model file names no subsystems; reactions are grouped by the subsystem or pathway that their identifiers have in BiGG, VMH, KEGG or MetaCyc, so a group may be only a fragment of its pathway.

84. Phosphatidate transport via ABC system (n-C12:0, periplasm) (PA120abcpp)
   ATP [cytosol] + H2O [cytosol] + 1,2-didodecanoyl-sn-glycerol 3-phosphate [cytosol] -> ADP [cytosol] + H+ [cytosol] + Phosphate [cytosol] + 1,2-didodecanoyl-sn-glycerol 3-phosphate [periplasm]
   Genes: WP_078363875.1 or WP_078365832.1

85. Phosphatidate transport via ABC system (n-C14:0, periplasm) (PA140abcpp)
   ATP [cytosol] + H2O [cytosol] + 1,2-ditetradecanoyl-sn-glycerol 3-phosphate [cytosol] -> ADP [cytosol] + H+ [cytosol] + Phosphate [cytosol] + 1,2-ditetradecanoyl-sn-glycerol 3-phosphate [periplasm]
   Genes: WP_078363875.1 or WP_078365832.1

86. Phosphatidate transport via ABC system (n-C14:1, periplasm) (PA141abcpp)
   ATP [cytosol] + H2O [cytosol] + 1,2-ditetradec-7-enoyl-sn-glycerol 3-phosphate [cytosol] -> ADP [cytosol] + H+ [cytosol] + Phosphate [cytosol] + 1,2-ditetradec-7-enoyl-sn-glycerol 3-phosphate [periplasm]
   Genes: WP_078363875.1 or WP_078365832.1

87. Phosphatidate transport via ABC system (n-C16:0, periplasm) (PA160abcpp)
   ATP [cytosol] + H2O [cytosol] + 1,2-dihexadecanoyl-sn-glycerol 3-phosphate [cytosol] -> ADP [cytosol] + H+ [cytosol] + Phosphate [cytosol] + 1,2-dihexadecanoyl-sn-glycerol 3-phosphate [periplasm]
   Genes: WP_078363875.1 or WP_078365832.1

88. Phosphatidate transport via ABC system (n-C16:1, periplasm) (PA161abcpp)
   ATP [cytosol] + H2O [cytosol] + 1,2-dihexadec-9-enoyl-sn-glycerol 3-phosphate [cytosol] -> ADP [cytosol] + H+ [cytosol] + Phosphate [cytosol] + 1,2-dihexadec-9-enoyl-sn-glycerol 3-phosphate [periplasm]
   Genes: WP_078363875.1 or WP_078365832.1

89. Phosphatidate transport via ABC system (n-C18:0, periplasm) (PA180abcpp)
   ATP [cytosol] + H2O [cytosol] + 1,2-dioctadecanoyl-sn-glycerol 3-phosphate [cytosol] -> ADP [cytosol] + H+ [cytosol] + Phosphate [cytosol] + 1,2-dioctadecanoyl-sn-glycerol 3-phosphate [periplasm]
   Genes: WP_078363875.1 or WP_078365832.1

90. Phosphatidate transport via ABC system (n-C18:1, periplasm) (PA181abcpp)
   ATP [cytosol] + H2O [cytosol] + 1,2-dioctadec-11-enoyl-sn-glycerol 3-phosphate [cytosol] -> ADP [cytosol] + H+ [cytosol] + Phosphate [cytosol] + 1,2-dioctadec-11-enoyl-sn-glycerol 3-phosphate [periplasm]
   Genes: WP_078363875.1 or WP_078365832.1

91. Phenylacetic acid transport via sodium symport MSF (PACt3)
   Sodium [periplasm] + Phenylacetic acid [periplasm] <-> Sodium [cytosol] + Phenylacetic acid [cytosol]
   Genes: WP_078364286.1

92. Phosphatidylethanolamine transport via ABC system (n-C12:0, periplasm) (PE120abcpp)
   ATP [cytosol] + H2O [cytosol] + Phosphatidylethanolamine (didodecanoyl, n-C12:0) [cytosol] -> ADP [cytosol] + H+ [cytosol] + Phosphate [cytosol] + Phosphatidylethanolamine (didodecanoyl, n-C12:0) [periplasm]
   Genes: WP_078363875.1 or WP_078365832.1

93. Phosphatidylethanolamine transport via ABC system (n-C14:0, periplasm) (PE140abcpp)
   ATP [cytosol] + H2O [cytosol] + Phosphatidylethanolamine (ditetradecanoyl, n-C14:0) [cytosol] -> ADP [cytosol] + H+ [cytosol] + Phosphate [cytosol] + Phosphatidylethanolamine (ditetradecanoyl, n-C14:0) [periplasm]
   Genes: WP_078363875.1 or WP_078365832.1

94. Phosphatidylethanolamine transport via ABC system (n-C14:1, periplasm) (PE141abcpp)
   ATP [cytosol] + H2O [cytosol] + Phosphatidylethanolamine (ditetradec-7-enoyl, n-C14:1) [cytosol] -> ADP [cytosol] + H+ [cytosol] + Phosphate [cytosol] + Phosphatidylethanolamine (ditetradec-7-enoyl, n-C14:1) [periplasm]
   Genes: WP_078363875.1 or WP_078365832.1

95. Phosphatidylethanolamine transport via ABC system (n-C16:0, periplasm) (PE160abcpp)
   ATP [cytosol] + H2O [cytosol] + Phosphatidylethanolamine (dihexadecanoyl, n-C16:0) [cytosol] -> ADP [cytosol] + H+ [cytosol] + Phosphate [cytosol] + Phosphatidylethanolamine (dihexadecanoyl, n-C16:0) [periplasm]
   Genes: WP_078363875.1 or WP_078365832.1

96. Phosphatidylethanolamine transport via ABC system (n-C16:1, periplasm) (PE161abcpp)
   ATP [cytosol] + H2O [cytosol] + Phosphatidylethanolamine (dihexadec-9enoyl, n-C16:1) [cytosol] -> ADP [cytosol] + H+ [cytosol] + Phosphate [cytosol] + Phosphatidylethanolamine (dihexadec-9enoyl, n-C16:1) [periplasm]
   Genes: WP_078363875.1 or WP_078365832.1

97. Phosphatidylethanolamine transport via ABC system (n-C18:0, periplasm) (PE180abcpp)
   ATP [cytosol] + H2O [cytosol] + Phosphatidylethanolamine (dioctadecanoyl, n-C18:0) [cytosol] -> ADP [cytosol] + H+ [cytosol] + Phosphate [cytosol] + Phosphatidylethanolamine (dioctadecanoyl, n-C18:0) [periplasm]
   Genes: WP_078363875.1 or WP_078365832.1

98. Phosphatidylethanolamine transport via ABC system (n-C18:1, periplasm) (PE181abcpp)
   ATP [cytosol] + H2O [cytosol] + Phosphatidylethanolamine (dioctadec-11-enoyl, n-C18:1) [cytosol] -> ADP [cytosol] + H+ [cytosol] + Phosphate [cytosol] + Phosphatidylethanolamine (dioctadec-11-enoyl, n-C18:1) [periplasm]
   Genes: WP_078363875.1 or WP_078365832.1

99. Phosphatidylglycerol transport via ABC system (n-C12:0, periplasm) (PG120abcpp)
   ATP [cytosol] + H2O [cytosol] + Phosphatidylglycerol (didodecanoyl, n-C12:0) [cytosol] -> ADP [cytosol] + H+ [cytosol] + Phosphate [cytosol] + Phosphatidylglycerol (didodecanoyl, n-C12:0) [periplasm]
   Genes: WP_078363875.1 or WP_078365832.1

100. Phosphatidylglycerol transport via ABC system (n-C14:0, periplasm) (PG140abcpp)
   ATP [cytosol] + H2O [cytosol] + Phosphatidylglycerol (ditetradecanoyl, n-C14:0) [cytosol] -> ADP [cytosol] + H+ [cytosol] + Phosphate [cytosol] + Phosphatidylglycerol (ditetradecanoyl, n-C14:0) [periplasm]
   Genes: WP_078363875.1 or WP_078365832.1

101. Phosphatidylglycerol transport via ABC system (n-C14:1, periplasm) (PG141abcpp)
   ATP [cytosol] + H2O [cytosol] + Phosphatidylglycerol (ditetradec-7-enoyl, n-C14:1) [cytosol] -> ADP [cytosol] + H+ [cytosol] + Phosphate [cytosol] + Phosphatidylglycerol (ditetradec-7-enoyl, n-C14:1) [periplasm]
   Genes: WP_078363875.1 or WP_078365832.1

102. Phosphatidylglycerol transport via ABC system (n-C16:0, periplasm) (PG160abcpp)
   ATP [cytosol] + H2O [cytosol] + Phosphatidylglycerol (dihexadecanoyl, n-C16:0) [cytosol] -> ADP [cytosol] + H+ [cytosol] + Phosphate [cytosol] + Phosphatidylglycerol (dihexadecanoyl, n-C16:0) [periplasm]
   Genes: WP_078363875.1 or WP_078365832.1

103. Phosphatidylglycerol transport via ABC system (n-C16:1, periplasm) (PG161abcpp)
   ATP [cytosol] + H2O [cytosol] + Phosphatidylglycerol (dihexadec-9-enoyl, n-C16:1) [cytosol] -> ADP [cytosol] + H+ [cytosol] + Phosphate [cytosol] + Phosphatidylglycerol (dihexadec-9-enoyl, n-C16:1) [periplasm]
   Genes: WP_078363875.1 or WP_078365832.1

104. Phosphatidylglycerol transport via ABC system (n-C18:0, periplasm) (PG180abcpp)
   ATP [cytosol] + H2O [cytosol] + Phosphatidylglycerol (dioctadecanoyl, n-C18:0) [cytosol] -> ADP [cytosol] + H+ [cytosol] + Phosphate [cytosol] + Phosphatidylglycerol (dioctadecanoyl, n-C18:0) [periplasm]
   Genes: WP_078363875.1 or WP_078365832.1

105. Phosphatidylglycerol transport via ABC system (n-C18:1, periplasm) (PG181abcpp)
   ATP [cytosol] + H2O [cytosol] + Phosphatidylglycerol (dioctadec-11-enoyl, n-C18:1) [cytosol] -> ADP [cytosol] + H+ [cytosol] + Phosphate [cytosol] + Phosphatidylglycerol (dioctadec-11-enoyl, n-C18:1) [periplasm]
   Genes: WP_078363875.1 or WP_078365832.1

106. Phosphatidylglycerophosphate transport via ABC system (n-C12:0, periplasm) (PGP120abcpp)
   ATP [cytosol] + H2O [cytosol] + Phosphatidylglycerophosphate (didodecanoyl, n-C12:0) [cytosol] -> ADP [cytosol] + H+ [cytosol] + Phosphate [cytosol] + Phosphatidylglycerophosphate (didodecanoyl, n-C12:0) [periplasm]
   Genes: WP_078363875.1 or WP_078365832.1

107. Phosphatidylglycerophosphate transport via ABC system (n-C14:0, periplasm) (PGP140abcpp)
   ATP [cytosol] + H2O [cytosol] + Phosphatidylglycerophosphate (ditetradecanoyl, n-C14:0) [cytosol] -> ADP [cytosol] + H+ [cytosol] + Phosphate [cytosol] + Phosphatidylglycerophosphate (ditetradecanoyl, n-C14:0) [periplasm]
   Genes: WP_078363875.1 or WP_078365832.1

108. Phosphatidylglycerophosphate transport via ABC system (n-C14:1, periplasm) (PGP141abcpp)
   ATP [cytosol] + H2O [cytosol] + Phosphatidylglycerophosphate (ditetradec-7-enoyl, n-C14:1) [cytosol] -> ADP [cytosol] + H+ [cytosol] + Phosphate [cytosol] + Phosphatidylglycerophosphate (ditetradec-7-enoyl, n-C14:1) [periplasm]
   Genes: WP_078363875.1 or WP_078365832.1

109. Phosphatidylglycerophosphate transport via ABC system (n-C16:0, periplasm) (PGP160abcpp)
   ATP [cytosol] + H2O [cytosol] + Phosphatidylglycerophosphate (dihexadecanoyl, n-C16:0) [cytosol] -> ADP [cytosol] + H+ [cytosol] + Phosphate [cytosol] + Phosphatidylglycerophosphate (dihexadecanoyl, n-C16:0) [periplasm]
   Genes: WP_078363875.1 or WP_078365832.1

110. Phosphatidylglycerophosphate transport via ABC system (n-C16:1, periplasm) (PGP161abcpp)
   ATP [cytosol] + H2O [cytosol] + Phosphatidylglycerophosphate (dihexadec-9-enoyl, n-C16:1) [cytosol] -> ADP [cytosol] + H+ [cytosol] + Phosphate [cytosol] + Phosphatidylglycerophosphate (dihexadec-9-enoyl, n-C16:1) [periplasm]
   Genes: WP_078363875.1 or WP_078365832.1

111. Phosphatidylglycerophosphate transport via ABC system (n-C18:0, periplasm) (PGP180abcpp)
   ATP [cytosol] + H2O [cytosol] + Phosphatidylglycerophosphate (dioctadecanoyl, n-C18:0) [cytosol] -> ADP [cytosol] + H+ [cytosol] + Phosphate [cytosol] + Phosphatidylglycerophosphate (dioctadecanoyl, n-C18:0) [periplasm]
   Genes: WP_078363875.1 or WP_078365832.1

112. Phosphatidylglycerophosphate transport via ABC system (n-C18:1, periplasm) (PGP181abcpp)
   ATP [cytosol] + H2O [cytosol] + Phosphatidylglycerophosphate (dioctadec-11-enoyl, n-C18:1) [cytosol] -> ADP [cytosol] + H+ [cytosol] + Phosphate [cytosol] + Phosphatidylglycerophosphate (dioctadec-11-enoyl, n-C18:1) [periplasm]
   Genes: WP_078363875.1 or WP_078365832.1

113. Protoheme transport via ABC system (periplasm) (PHEMEabcpp), EC 3.6.3.41
   ATP [cytosol] + H2O [cytosol] + Protoheme [cytosol] -> ADP [cytosol] + H+ [cytosol] + Phosphate [cytosol] + Protoheme [periplasm]
   Genes: (WP_078364599.1 and WP_078364600.1 and WP_078365235.1) or (WP_078364960.1 and WP_078364961.1 and WP_078364962.1)

114. Phosphate transport in via three Na+ symporter (periplasm) (PIt7ipp)
   3 Sodium [periplasm] + Phosphate [periplasm] -> 3 Sodium [cytosol] + Phosphate [cytosol]
   Genes: WP_078363794.1

115. Inorganic diphosphatase (one proton translocation) (periplasm) (PPA_1pp), EC 3.6.1.1
   H2O [cytosol] + Diphosphate [cytosol] -> 2 Phosphate [cytosol] + H+ [periplasm]
   Genes: WP_078363201.1

116. H+/Propionate symporter (periplasm) (PPAt2pp)
   H+ [periplasm] + Propionate (n-C3:0) [periplasm] -> H+ [cytosol] + Propionate (n-C3:0) [cytosol]
   Genes: WP_078366097.1

117. Na+/Propionate symporter (periplasm) (PPAt4pp)
   Sodium [periplasm] + Propionate (n-C3:0) [periplasm] -> Sodium [cytosol] + Propionate (n-C3:0) [cytosol]
   Genes: WP_078366097.1

118. L-proline transport via ABC system (periplasm) (PROabcpp)
   ATP [cytosol] + H2O [cytosol] + L-Proline [periplasm] -> ADP [cytosol] + H+ [cytosol] + Phosphate [cytosol] + L-Proline [cytosol]
   Genes: WP_078363824.1 and WP_078363825.1 and WP_078363826.1 and WP_078363827.1

119. L-proline reversible transport via proton symport (periplasm) (PROt2rpp)
   H+ [periplasm] + L-Proline [periplasm] <-> H+ [cytosol] + L-Proline [cytosol]
   Genes: WP_078363469.1

120. L-Prolinylglycine (Pro-Gly) transport via ABC system (periplasm) (PROGLYabcpp)
   ATP [cytosol] + H2O [cytosol] + L-Prolinylglycine [periplasm] -> ADP [cytosol] + H+ [cytosol] + Phosphate [cytosol] + L-Prolinylglycine [cytosol]
   Genes: WP_078363688.1 and WP_078363689.1 and WP_078363690.1 and WP_078363691.1 and WP_078363692.1

121. Putrescine transport via ABC system (periplasm) (PTRCabcpp), EC 3.6.3.31
   ATP [cytosol] + H2O [cytosol] + Putrescine [periplasm] -> ADP [cytosol] + H+ [cytosol] + Phosphate [cytosol] + Putrescine [cytosol]
   Genes: WP_078363120.1 or (WP_078363120.1 and WP_078363121.1 and WP_078363122.1 and WP_078363123.1) or (WP_078363179.1 and WP_078363180.1 and WP_078363181.1 and WP_078363182.1) or (WP_078363179.1 and WP_078363180.1 and WP_078363181.1 and WP_078363183.1)

122. Pyruvate reversible transport via proton symport (periplasm) (PYRt2rpp)
   H+ [periplasm] + Pyruvate [periplasm] <-> H+ [cytosol] + Pyruvate [cytosol]
   Genes: WP_078366097.1

123. Pyruvate transport via sodium symport (PYRt4pp)
   Sodium [periplasm] + Pyruvate [periplasm] -> Sodium [cytosol] + Pyruvate [cytosol]
   Genes: WP_078366097.1

124. D-ribose transport via ABC system (periplasm) (RIBabcpp), EC 3.6.3.17
   ATP [cytosol] + H2O [cytosol] + D-Ribose [periplasm] -> ADP [cytosol] + H+ [cytosol] + Phosphate [cytosol] + D-Ribose [cytosol]
   Genes: WP_078366593.1 or (WP_078365330.1 and WP_078365331.1 and WP_078365332.1) or (WP_078365329.1 and WP_078365330.1 and WP_078365331.1 and WP_078365332.1) or (WP_078365971.1 and WP_078365972.1 and WP_078365973.1 and WP_078365976.1)

125. Salmochelin S4 transport via ABC system periplasm (SALCHS4abcpp)
   ATP [cytosol] + H2O [cytosol] + Salmochelin-S4 [cytosol] -> ADP [cytosol] + H+ [cytosol] + Phosphate [cytosol] + Salmochelin-S4 [periplasm]
   Genes: WP_078363290.1

126. L-serine reversible transport via proton symport (periplasm) (SERt2rpp)
   H+ [periplasm] + L-Serine [periplasm] <-> H+ [cytosol] + L-Serine [cytosol]
   Genes: WP_078365385.1

127. L-serine via sodium symport (periplasm) (SERt4pp)
   Sodium [periplasm] + L-Serine [periplasm] -> Sodium [cytosol] + L-Serine [cytosol]
   Genes: WP_078364270.1

128. Sulfite transport via ABC system (periplasm) (SO3abcpp)
   ATP [cytosol] + H2O [cytosol] + Sulfite [periplasm] -> ADP [cytosol] + H+ [cytosol] + Phosphate [cytosol] + Sulfite [cytosol]
   Genes: WP_078365009.1 and WP_078365010.1 and WP_078365011.1 and WP_078365012.1

129. UHBZ1t LPAREN pp RPAREN (UHBZ1t_pp)
   H+ [periplasm] + 4-Hydroxybenzoate [periplasm] <-> 4-Hydroxybenzoate [cytosol] + H+ [cytosol]

130. Uracil transport in via proton symport (periplasm) (URAt2pp)
   H+ [periplasm] + Uracil [periplasm] -> H+ [cytosol] + Uracil [cytosol]
   Genes: WP_078364638.1

131. L-valine transport via ABC system (periplasm) (VALabcpp)
   ATP [cytosol] + H2O [cytosol] + L-Valine [periplasm] -> ADP [cytosol] + H+ [cytosol] + Phosphate [cytosol] + L-Valine [cytosol]
   Genes: (WP_078363824.1 and WP_078363825.1 and WP_078363826.1 and WP_078363827.1) or (WP_078363756.1 and WP_078363757.1 and WP_078363758.1 and WP_078363759.1 and WP_078363828.1) or (WP_078363758.1 and WP_078363759.1 and WP_078363828.1 and WP_078364476.1 and WP_078366748.1)

132. Xanthosine transport via proton symport (periplasm) (XTSNt2rpp)
   H+ [periplasm] + Xanthosine [periplasm] <-> H+ [cytosol] + Xanthosine [cytosol]

133. L-xylulose transport in via proton symport (periplasm) (XYLUt2pp)
   H+ [periplasm] + L-Xylulose [periplasm] -> H+ [cytosol] + L-Xylulose [cytosol]
   Genes: (WP_078364005.1 and WP_078364418.1 and WP_078364420.1) or (WP_078364005.1 and WP_078364418.1 and WP_078366785.1)

134. Zinc transport out via antiport (periplasm) (ZN2t4pp)
   Zinc [cytosol] + H+ [periplasm] + Potassium [periplasm] -> H+ [cytosol] + Potassium [cytosol] + Zinc [periplasm]
   Genes: WP_078363160.1 and WP_078363161.1 and WP_078363162.1 and WP_078364630.1

135. L-arginine transport via ABC system (periplasm) (ARGabcpp), EC 3.6.3.21
   ATP [cytosol] + H2O [cytosol] + L-Arginine [periplasm] -> ADP [cytosol] + L-Arginine [cytosol] + H+ [cytosol] + Phosphate [cytosol]
   Genes: (WP_078365198.1 and WP_078367065.1) or (WP_078363807.1 and WP_078363808.1 and WP_078363809.1 and WP_078363811.1) or (WP_078363824.1 and WP_078363825.1 and WP_078363826.1 and WP_078363827.1)

136. L-arginine transport out via proton antiport (cytoplasm to periplasm) (ARGt3pp)
   L-Arginine [cytosol] + H+ [periplasm] -> H+ [cytosol] + L-Arginine [periplasm]
   Genes: WP_078365490.1

137. Arsenate reversible transport via symport (periplasm) (ASO4rt2rpp)
   H+ [periplasm] + Arsenate [periplasm] <-> Arsenate [cytosol] + H+ [cytosol]
   Genes: WP_078364028.1

138. Arsenate transporter via sodium antiport (periplasm) (ASO4t4pp)
   Arsenate [cytosol] + Sodium [periplasm] -> Sodium [cytosol] + Arsenate [periplasm]
   Genes: WP_078363275.1

139. D-carnitine outward transport (H+ antiport) (CRNDt2rpp)
   D-Carnitine [periplasm] + H+ [periplasm] <-> D-Carnitine [cytosol] + H+ [cytosol]
   Genes: WP_078363469.1

140. L-carnitine/D-carnitine antiporter (periplasm) (CRNt8pp)
   D-Carnitine [cytosol] + L-Carnitine [periplasm] -> L-Carnitine [cytosol] + D-Carnitine [periplasm]

141. Chromate transport via ABC system (periplasm) (CRO4abcpp)
   ATP [cytosol] + H2O [cytosol] + Chromate [periplasm] -> ADP [cytosol] + H+ [cytosol] + Phosphate [cytosol] + Chromate [cytosol]
   Genes: WP_078365009.1 and WP_078365010.1 and WP_078365011.1 and WP_078365012.1

142. Chromate transport out via proton antiport (cytoplasm to periplasm) (CRO4t3pp)
   H+ [periplasm] + Chromate [cytosol] -> H+ [cytosol] + Chromate [periplasm]
   Genes: WP_078365901.1 and WP_078366992.1

143. L-cysteine uptake via ABC system (periplasm) (CYSabcpp), EC 3.6.3.21
   ATP [cytosol] + H2O [cytosol] + L-Cysteine [periplasm] -> ADP [cytosol] + L-Cysteine [cytosol] + H+ [cytosol] + Phosphate [cytosol]
   Genes: WP_078365198.1 and WP_078365301.1 and WP_078365303.1

144. L-cysteine export via facilitated transport (CYStpp)
   L-Cysteine [cytosol] -> L-Cysteine [periplasm]
   Genes: WP_078364321.1 or WP_078365208.1

145. D-arabinose transport via proton symport (periplasm) (DARBt2rpp)
   H+ [periplasm] + D Arabinose [periplasm] -> H+ [cytosol] + D Arabinose [cytosol]
   Genes: WP_078365579.1

146. D-arabinose transport via proton antiport (periplasm) (DARBt3ipp)
   H+ [periplasm] + D Arabinose [cytosol] -> H+ [cytosol] + D Arabinose [periplasm]
   Genes: WP_078365034.1

147. Iron (II) transport via ABC system (GTP) (periplasm) (FE2Gabcpp)
   GTP [cytosol] + H2O [cytosol] + Fe2+ [periplasm] -> Fe2+ [cytosol] + GDP [cytosol] + H+ [cytosol] + Phosphate [cytosol]
   Genes: WP_078364064.1

148. Iron(II) transport out via antiport (periplasm) (FE2t4pp)
   Fe2+ [cytosol] + H+ [periplasm] + Potassium [periplasm] -> H+ [cytosol] + Potassium [cytosol] + Fe2+ [periplasm]
   Genes: WP_078363160.1 and WP_078363161.1 and WP_078363162.1 and WP_078364630.1

149. Formate transport via proton symport (uptake only, periplasm) (FORt2pp)
   Formate [periplasm] + H+ [periplasm] -> Formate [cytosol] + H+ [cytosol]
   Genes: WP_078365461.1

150. Formate transport via diffusion (cytoplasm to periplasm) (FORtppi)
   Formate [cytosol] -> Formate [periplasm]
   Genes: WP_078365461.1

151. Oxalate:Formate antiporter (periplasm) (OXFOt4pp)
   Formate [cytosol] + Oxalate [periplasm] <-> Oxalate [cytosol] + Formate [periplasm]
   Genes: WP_078366287.1

152. Glutathione export via ABC system (cytoplasm to periplasm) (GTHRDabc2pp)
   ATP [cytosol] + Reduced glutathione [cytosol] + H2O [cytosol] -> ADP [cytosol] + H+ [cytosol] + Phosphate [cytosol] + Reduced glutathione [periplasm]
   Genes: WP_078363289.1

153. Reduced glutathione via ABC system (periplasm) (GTHRDabcpp)
   ATP [cytosol] + H2O [cytosol] + Reduced glutathione [periplasm] -> ADP [cytosol] + Reduced glutathione [cytosol] + H+ [cytosol] + Phosphate [cytosol]
   Genes: WP_078365966.1 and WP_078365967.1 and WP_078365968.1 and WP_078365969.1

154. Indole transport via proton symport, irreversible (periplasm) (INDOLEt2pp)
   H+ [cytosol] + Indole [cytosol] -> H+ [periplasm] + Indole [periplasm]
   Genes: WP_078363901.1 or (WP_078363901.1 and WP_078363902.1)

155. Indole transport via proton symport, reversible (periplasm) (INDOLEt2rpp)
   H+ [periplasm] + Indole [periplasm] <-> H+ [cytosol] + Indole [cytosol]

156. L-lysine transport via ABC system (periplasm) (LYSabcpp), EC 3.6.3.21
   ATP [cytosol] + H2O [cytosol] + L-Lysine [periplasm] -> ADP [cytosol] + H+ [cytosol] + L-Lysine [cytosol] + Phosphate [cytosol]
   Genes: (WP_078365198.1 and WP_078367065.1) or (WP_078363807.1 and WP_078363808.1 and WP_078363809.1 and WP_078363811.1)

157. L-lysine transport out via proton antiport (cytoplasm to periplasm) (LYSt3pp)
   L-Lysine [cytosol] + H+ [periplasm] -> H+ [cytosol] + L-Lysine [periplasm]
   Genes: WP_078363271.1 or WP_078365490.1

158. Spermidine transport via ABC system (periplasm) (SPMDabcpp), EC 3.6.3.31
   ATP [cytosol] + H2O [cytosol] + Spermidine [periplasm] -> ADP [cytosol] + H+ [cytosol] + Phosphate [cytosol] + Spermidine [cytosol]
   Genes: WP_078363120.1 and WP_078363121.1 and WP_078363122.1 and WP_078363123.1

159. Spermidine transport out via proton antiport (periplasm) (SPMDt3pp)
   Spermidine [cytosol] + H+ [periplasm] -> H+ [cytosol] + Spermidine [periplasm]

160. L-threonine transport via ABC system (periplasm) (THRabcpp)
   ATP [cytosol] + H2O [cytosol] + L-Threonine [periplasm] -> ADP [cytosol] + H+ [cytosol] + Phosphate [cytosol] + L-Threonine [cytosol]
   Genes: WP_078363756.1 and WP_078363757.1 and WP_078363758.1 and WP_078363759.1 and WP_078363828.1

161. L-threonine efflux transport via proton antiport (periplasm) (THRt2pp)
   L-Threonine [cytosol] + H+ [periplasm] -> H+ [cytosol] + L-Threonine [periplasm]
   Genes: WP_078363744.1 or WP_078365025.1 or WP_078366079.1

162. L-threonine  via sodium symport (periplasm) (THRt4pp)
   Sodium [periplasm] + L-Threonine [periplasm] -> Sodium [cytosol] + L-Threonine [cytosol]
   Genes: WP_078364270.1